L-lysine degradation via saccharopine pathway in Cytobacillus kochii

Class: Amino-acid degradation. Proteins placed by automatic annotation (unreviewed entries).

Sub-pathway: glutaryl-CoA from L-lysine
Step 6 of 6: dihydrolipoyllysine-residue succinyltransferase (EC 2.3.1.61). Genes: CKF48_20980 (A0A248TN51)
  N(6)-[(R)-dihydrolipoyl]-L-lysyl-[protein] + succinyl-CoA = N(6)-[(R)-S(8)-succinyldihydrolipoyl]-L-lysyl-[protein] + CoA [RHEA:15213]
